Prephenate biosynthesis in Aulographum hederae CBS 113979

Class: Metabolic intermediate biosynthesis. Proteins placed by automatic annotation (unreviewed entries).

Sub-pathway: prephenate from chorismate
Step 1 of 1: chorismate mutase (EC 5.4.99.5). Genes: K402DRAFT_422304 (A0A6G1GW54)
  chorismate = prephenate [RHEA:13897]
